XMP biosynthesis via de novo pathway in Halarchaeum acidiphilum MH1-52-1

Class: Purine metabolism. Proteins placed by automatic annotation (unreviewed entries).

Sub-pathway: XMP from IMP
Step 1 of 1: IMP dehydrogenase (EC 1.1.1.205). Genes: guaB (MBEHAL_2426, U2YGZ2)
  IMP + NAD(+) + H2O = XMP + NADH + H(+) [RHEA:11708]
